Toluene degradation - Pseudoxanthomonas sp. SE1
KEGG pathway psse00623
Organism: Pseudoxanthomonas sp. SE1 (Prokaryotes > Bacteria > other Gammaproteobacteria > Pseudoxanthomonas)
Genes are placed on KEGG's reference pathway by orthology. The organism may not use every step.
Only part of this genome's gene assignments is listed here.
Class: Metabolism > Xenobiotics biodegradation and metabolism

## Reactions
3-Chloro-2-methyldienelactone => 3-Chloro-2-methylmaleylacetate. 3-Chloro-2-methyldienelactone + H2O <=> 3-Chloro-2-methylmaleylacetate (R09220, EC 3.1.1.45). Catalysed by carboxymethylenebutenolidase: OY559_12810, OY559_15125.
2-Chloro-5-methyl-cis-dienelactone => 2-Chloro-5-methylmaleylacetate. 2-Chloro-5-methyl-cis-dienelactone + H2O <=> 2-Chloro-5-methylmaleylacetate (R09222, EC 3.1.1.45). Catalysed by carboxymethylenebutenolidase: OY559_12810, OY559_15125.
